Pathway: Glycosphingolipid biosynthesis - lacto and neolacto series - Xenopus laevis (African clawed frog)
KEGG pathway xla00601
Organism: Xenopus laevis (African clawed frog) (Eukaryotes > Animals > Amphibians > Anura)
Genes are placed on KEGG's reference pathway by orthology. The organism may not use every step.
Class: Metabolism > Glycan biosynthesis and metabolism

Glycosphingolipid biosynthesis, lacto-series, LacCer => Lc4Cer (module M00070, complete in this genome)
Step 1: Lactosylceramide => Lc3Cer. UDP-N-acetyl-D-glucosamine + Lactosylceramide <=> UDP + Lc3Cer (R05971, EC 2.4.1.206). Catalysed by beta-1,3-N-acetylglucosaminyltransferase 5: b3gnt5.S (446540), b3gnt5.L (496364).
Step 2: Lc3Cer => Lc4Cer. UDP-D-galactose + Lc3Cer <=> UDP + Lc4Cer (R06006, EC 2.4.1.86). Catalysed by beta-1,3-galactosyltransferase 5: b3galt5l.L (108707414), b3galt5.2.L (108707658), b3galt5.L (108707659), b3galt5.S (108709080), b3galt5.2.S (108709081); beta-1,3-galactosyltransferase 1: b3galt1.L (108701359), b3galt1.S (108702981); beta-1,3-galactosyltransferase 2: b3galt2l.7.S (108703476), b3galt2l.6.S (108703477), b3galt2l.6.L (108710159), b3galt2l.7.L (108710160), b3galt2l.4.L (108710161), b3galt2l.5.L (108710162), b3galt1l.2.L (108710163), b3galt2l.L (108710164), b3galt2l.2.L (108710165), b3galt2l.3.L (108710367), b3galt1l.3.L (108710370), 108714456, b3galt2.S (447391), b3galt2.L (494704).

Further reactions
Lc3Cer => Paragloboside. UDP-D-galactose + Lc3Cer <=> UDP + Paragloboside (R05977, EC 2.4.1.275, 2.4.1.-). Catalysed by beta-1,4-galactosyltransferase 1: b4galt1l.S (108704693), b4galt1.S (108706812), b4galt1.2.S (108706813), b4galt1.L (108712215), b4galt1.2.L (108712216), 108712940, b4galt1l.L (108712957); beta-1,4-galactosyltransferase 2: b4galt2.S (100190782), b4galt2.L (108714282); beta-1,4-galactosyltransferase 3: b4galt3l2.L (108696936), b4galt3l1.S (108709275), b4galt3.L (379106), b4galt3.S (414540), b4galt3l2.S (446718), b4galt3l1.L (496041); beta-1,4-galactosyltransferase 4: b4galt4.L (108707823), b4galt4.S (444709).
Lc4Cer => 3'-isoLM1. CMP-N-acetylneuraminate + Lc4Cer <=> CMP + 3'-isoLM1 (R06153, EC 2.4.3.6). Catalysed by N-acetyllactosaminide alpha-2,3-sialyltransferase (sialyltransferase 6): st3gal-iii (100462908), 108715547; beta-galactoside alpha-2,3-sialyltransferase (sialyltransferase 4C): 108697230, 121396419, st3gal4.L (734512).
Lc4Cer => IV2Fuc-Lc4Cer. GDP-L-fucose + Lc4Cer <=> GDP + IV2Fuc-Lc4Cer (R06156, EC 2.4.1.69). Catalysed by galactoside 2-L-fucosyltransferase 1/2: fut2.L (108696739), fut1.L (108696766), 108697042, fut2.S (108697990), fut1.S (398668).
IV2Fuc-Lc4Cer => Type IA glycolipid. UDP-N-acetyl-D-galactosamine + IV2Fuc-Lc4Cer <=> UDP + Type IA glycolipid (R06167, EC 2.4.1.40). Catalysed by histo-blood group ABO system transferase: abo.2.L (108698211), abo.4.L (108698863), abo.5.L (108699511), abo.6.L (108699512), abo.6.S (108699928), 108714350, 108715628, abo.3.L (495825).
IV2Fuc-Lc4Cer => Type IB glycolipid. UDP-D-galactose + IV2Fuc-Lc4Cer <=> UDP + Type IB glycolipid (R06168, EC 2.4.1.37). Catalysed by histo-blood group ABO system transferase: abo.2.L, abo.4.L, abo.5.L, abo.6.L, abo.6.S, 108714350, 108715628, abo.3.L.
(Gal)3 (Glc)1 (GlcNAc)1 (Cer)1 => Type IB glycolipid. GDP-L-fucose + G00038 <=> GDP + Type IB glycolipid (R06170, EC 2.4.1.69). Catalysed by galactoside 2-L-fucosyltransferase 1/2: fut2.L, fut1.L, 108697042, fut2.S, fut1.S.
Paragloboside => nLc5Cer. UDP-N-acetyl-D-glucosamine + Paragloboside <=> UDP + nLc5Cer (R05975, EC 2.4.1.149). Catalysed by N-acetyllactosaminide beta-1,3-N-acetylglucosaminyltransferase: b3gnt2.L (414647), b3gnt2.S (446358); beta-1,3-N-acetylglucosaminyltransferase 3: b3gnt3.2.S (108703715), 108711807, b3gnt3.2.L (734264); beta-1,3-N-acetylglucosaminyltransferase 4: b3gnt4.S (108705729), b3gnt4.L (108716744).
nLc5Cer => nLc6Cer. UDP-D-galactose + nLc5Cer <=> UDP + nLc6Cer (R06033, EC 2.4.1.-). Catalysed by beta-1,4-galactosyltransferase 1: b4galt1l.S, b4galt1.S, b4galt1.2.S, b4galt1.L, b4galt1.2.L, 108712940, b4galt1l.L; beta-1,4-galactosyltransferase 3: b4galt3l2.L, b4galt3l1.S, b4galt3.L, b4galt3.S, b4galt3l2.S, b4galt3l1.L; beta-1,4-galactosyltransferase 4: b4galt4.L, b4galt4.S.
nLc6Cer => nLc7Cer. UDP-N-acetyl-D-glucosamine + nLc6Cer <=> UDP + nLc7Cer (R05974, EC 2.4.1.149). Catalysed by N-acetyllactosaminide beta-1,3-N-acetylglucosaminyltransferase: b3gnt2.L, b3gnt2.S; beta-1,3-N-acetylglucosaminyltransferase 3: b3gnt3.2.S, 108711807, b3gnt3.2.L.
nLc6Cer => VI2Fuc-nLc6. GDP-L-fucose + nLc6Cer <=> GDP + VI2Fuc-nLc6 (R06035, EC 2.4.1.69). Catalysed by galactoside 2-L-fucosyltransferase 1/2: fut2.L, fut1.L, 108697042, fut2.S, fut1.S.
VI2Fuc-nLc6 => (Gal)3 (Glc)1 (GlcNAc)2 (LFuc)2 (Cer)1. GDP-L-fucose + VI2Fuc-nLc6 <=> GDP + G00081 (R06076, EC 2.4.1.152, 2.4.1.65). Catalysed by 4-galactosyl-N-acetylglucosaminide 3-alpha-L-fucosyltransferase: fut9.S (100337597), fut9.L (108716340); galactoside alpha-1,3-fucosyltransferase 4: fut6.2.L (100337596), fut4.S (108710013); galactoside alpha-1,3-fucosyltransferase 6: fut6.S (399049).
(Gal)3 (Glc)1 (GlcNAc)2 (LFuc)2 (Cer)1 => Trifucosyl Lewis y. GDP-L-fucose + G00081 <=> GDP + Trifucosyl Lewis y (R06227, EC 2.4.1.152, 2.4.1.65, 2.4.1.-). Catalysed by 4-galactosyl-N-acetylglucosaminide 3-alpha-L-fucosyltransferase: fut9.S, fut9.L; galactoside alpha-1,3-fucosyltransferase 4: fut6.2.L, fut4.S; galactoside alpha-1,3-fucosyltransferase 6: fut6.S.
VI2Fuc-nLc6 => (Gal)4 (Glc)1 (GlcNAc)2 (LFuc)1 (Cer)1. UDP-D-galactose + VI2Fuc-nLc6 <=> UDP + G00083 (R06190, EC 2.4.1.37). Catalysed by histo-blood group ABO system transferase: abo.2.L, abo.4.L, abo.5.L, abo.6.L, abo.6.S, 108714350, 108715628, abo.3.L.
VI2Fuc-nLc6 => (Gal)3 (GalNAc)1 (Glc)1 (GlcNAc)2 (LFuc)1 (Cer)1. UDP-N-acetyl-D-galactosamine + VI2Fuc-nLc6 <=> UDP + G00072 (R06193, EC 2.4.1.40). Catalysed by histo-blood group ABO system transferase: abo.2.L, abo.4.L, abo.5.L, abo.6.L, abo.6.S, 108714350, 108715628, abo.3.L.
nLc6Cer => VI3NeuAc-nLc6Cer. CMP-N-acetylneuraminate + nLc6Cer <=> CMP + VI3NeuAc-nLc6Cer (R06037, EC 2.4.3.6). Catalysed by N-acetyllactosaminide alpha-2,3-sialyltransferase (sialyltransferase 10): st3gal6.S (108709199), st3gal6.L (398745).
nLc6Cer => V3Fuc-nLc6Cer. GDP-L-fucose + nLc6Cer <=> GDP + V3Fuc-nLc6Cer (R06038, EC 2.4.1.152, 2.4.1.65, 2.4.1.-). Catalysed by 4-galactosyl-N-acetylglucosaminide 3-alpha-L-fucosyltransferase: fut9.S, fut9.L; galactoside alpha-1,3-fucosyltransferase 4: fut6.2.L, fut4.S; galactoside alpha-1,3-fucosyltransferase 6: fut6.S.
V3Fuc-nLc6Cer => V3Fuc,III3Fuc-nLc6Cer. GDP-L-fucose + V3Fuc-nLc6Cer <=> GDP + V3Fuc,III3Fuc-nLc6Cer (R06221, EC 2.4.1.152, 2.4.1.65, 2.4.1.-). Catalysed by 4-galactosyl-N-acetylglucosaminide 3-alpha-L-fucosyltransferase: fut9.S, fut9.L; galactoside alpha-1,3-fucosyltransferase 4: fut6.2.L, fut4.S; galactoside alpha-1,3-fucosyltransferase 6: fut6.S.
nLc6Cer => (Gal)3 (Glc)1 (GlcNAc)3 (Cer)1. UDP-N-acetyl-D-glucosamine + nLc6Cer <=> UDP + G00077 (R06189, EC 2.4.1.150). Catalysed by N-acetyllactosaminide beta-1,6-N-acetylglucosaminyltransferase: LOC100491539.L (108718735), 108719711, gcnt2.2.S (432177), gcnt2.2.L (432275).
nLc6Cer => III3Fuc-nLc6Cer. GDP-L-fucose + nLc6Cer <=> GDP + III3Fuc-nLc6Cer (R06230, EC 2.4.1.152, 2.4.1.65, 2.4.1.-). Catalysed by 4-galactosyl-N-acetylglucosaminide 3-alpha-L-fucosyltransferase: fut9.S, fut9.L; galactoside alpha-1,3-fucosyltransferase 4: fut6.2.L, fut4.S; galactoside alpha-1,3-fucosyltransferase 6: fut6.S.
IV3Gala-nLc4-Cer => Type II B antigen. GDP-L-fucose + IV3Gala-nLc4-Cer <=> GDP + Type II B antigen (R06027, EC 2.4.1.-). Catalysed by galactoside 2-L-fucosyltransferase 1/2: fut2.L, fut1.L, 108697042, fut2.S, fut1.S.
Paragloboside => IV2Fuc-nLc4Cer. GDP-L-fucose + Paragloboside <=> GDP + IV2Fuc-nLc4Cer (R06024, EC 2.4.1.69). Catalysed by galactoside 2-L-fucosyltransferase 1/2: fut2.L, fut1.L, 108697042, fut2.S, fut1.S.
IV2Fuc-nLc4Cer => Type II B antigen. UDP-D-galactose + IV2Fuc-nLc4Cer <=> UDP + Type II B antigen (R06029, EC 2.4.1.37). Catalysed by histo-blood group ABO system transferase: abo.2.L, abo.4.L, abo.5.L, abo.6.L, abo.6.S, 108714350, 108715628, abo.3.L.
IV2Fuc-nLc4Cer => III3,IV2Fuc-nLc4Cer. GDP-L-fucose + IV2Fuc-nLc4Cer <=> GDP + III3,IV2Fuc-nLc4Cer (R06095, EC 2.4.1.152, 2.4.1.65, 2.4.1.-). Catalysed by 4-galactosyl-N-acetylglucosaminide 3-alpha-L-fucosyltransferase: fut9.S, fut9.L; galactoside alpha-1,3-fucosyltransferase 4: fut6.2.L, fut4.S; galactoside alpha-1,3-fucosyltransferase 6: fut6.S.
IV2Fuc-nLc4Cer => Type II A antigen. UDP-N-acetyl-D-galactosamine + IV2Fuc-nLc4Cer <=> UDP + Type II A antigen (R06187, EC 2.4.1.40). Catalysed by histo-blood group ABO system transferase: abo.2.L, abo.4.L, abo.5.L, abo.6.L, abo.6.S, 108714350, 108715628, abo.3.L.
Paragloboside => III3Fuc-nLc4Cer. GDP-L-fucose + Paragloboside <=> GDP + III3Fuc-nLc4Cer (R06025, EC 2.4.1.152, 2.4.1.65, 2.4.1.-). Catalysed by 4-galactosyl-N-acetylglucosaminide 3-alpha-L-fucosyltransferase: fut9.S, fut9.L; galactoside alpha-1,3-fucosyltransferase 4: fut6.2.L, fut4.S; galactoside alpha-1,3-fucosyltransferase 6: fut6.S.
Paragloboside => Sialyl-3-paragloboside. CMP-N-acetylneuraminate + Paragloboside <=> CMP + Sialyl-3-paragloboside (R06026, EC 2.4.3.6). Catalysed by N-acetyllactosaminide alpha-2,3-sialyltransferase (sialyltransferase 10): st3gal6.S, st3gal6.L.
Sialyl-3-paragloboside => 3',8'-LD1. CMP-N-acetylneuraminate + Sialyl-3-paragloboside <=> CMP + 3',8'-LD1 (R06032, EC 2.4.3.8). Catalysed by alpha-N-acetylneuraminate alpha-2,8-sialyltransferase (sialyltransferase 8A): st8sia1.S (108712513), st8sia1.L (398735).
Sialyl-3-paragloboside => IV3NeuAc,III3Fuc-nLc4Cer. GDP-L-fucose + Sialyl-3-paragloboside <=> GDP + IV3NeuAc,III3Fuc-nLc4Cer (R06075, EC 2.4.1.65, 2.4.1.-). Catalysed by galactoside alpha-1,3-fucosyltransferase 4: fut6.2.L, fut4.S; galactoside alpha-1,3-fucosyltransferase 6: fut6.S; galactoside alpha-1,3-fucosyltransferase 7: fut7.L (108698150).
Sialyl-3-paragloboside => IV4GalNAcb-SPG ganglioside. Sialyl-3-paragloboside + UDP-N-acetyl-D-galactosamine <=> IV4GalNAcb-SPG ganglioside + UDP (R13169, EC 2.4.1.165). Catalysed by beta-1,4-N-acetylgalactosaminyltransferase 2: b4galnt2.L (108700822), b4galnt2.S (108702178).
Paragloboside => IV4Gala-nLc4-Cer. UDP-D-galactose + Paragloboside <=> UDP + IV4Gala-nLc4-Cer (R11375, EC 2.4.1.228). Catalysed by lactosylceramide 4-alpha-galactosyltransferase: a4galt.L (108710180).
Gal-TypeIIA glycolipid => Type IIIH glycolipid. GDP-L-fucose + Gal-TypeIIA glycolipid <=> GDP + Type IIIH glycolipid (R06031, EC 2.4.1.69). Catalysed by galactoside 2-L-fucosyltransferase 1/2: fut2.L, fut1.L, 108697042, fut2.S, fut1.S.
Type IIIH glycolipid => Type IIIA glycolipid. UDP-N-acetyl-D-galactosamine + Type IIIH glycolipid <=> UDP + Type IIIA glycolipid (R06197, EC 2.4.1.40). Catalysed by histo-blood group ABO system transferase: abo.2.L, abo.4.L, abo.5.L, abo.6.L, abo.6.S, 108714350, 108715628, abo.3.L.
nLc8Cer => (Gal)4 (Glc)1 (GlcNAc)3 (LFuc)1 (Cer)1. GDP-L-fucose + nLc8Cer <=> GDP + G00084 (R06039, EC 2.4.1.152, 2.4.1.65, 2.4.1.-). Catalysed by 4-galactosyl-N-acetylglucosaminide 3-alpha-L-fucosyltransferase: fut9.S, fut9.L; galactoside alpha-1,3-fucosyltransferase 4: fut6.2.L, fut4.S; galactoside alpha-1,3-fucosyltransferase 6: fut6.S.
(Gal)4 (Glc)1 (GlcNAc)3 (LFuc)1 (Cer)1 => (Gal)4 (Glc)1 (GlcNAc)3 (LFuc)2 (Cer)1. GDP-L-fucose + G00084 <=> GDP + G00085 (R06222, EC 2.4.1.152, 2.4.1.65, 2.4.1.-). Catalysed by 4-galactosyl-N-acetylglucosaminide 3-alpha-L-fucosyltransferase: fut9.S, fut9.L; galactoside alpha-1,3-fucosyltransferase 4: fut6.2.L, fut4.S; galactoside alpha-1,3-fucosyltransferase 6: fut6.S.
(Gal)4 (Glc)1 (GlcNAc)3 (LFuc)2 (Cer)1 => (Gal)4 (Glc)1 (GlcNAc)3 (LFuc)3 (Cer)1. GDP-L-fucose + G00085 <=> GDP + G00086 (R06224, EC 2.4.1.152, 2.4.1.65, 2.4.1.-). Catalysed by 4-galactosyl-N-acetylglucosaminide 3-alpha-L-fucosyltransferase: fut9.S, fut9.L; galactoside alpha-1,3-fucosyltransferase 4: fut6.2.L, fut4.S; galactoside alpha-1,3-fucosyltransferase 6: fut6.S.
(Gal)4 (GalNAc)1 (Glc)1 (GlcNAc)2 (LFuc)1 (Cer)1 => (Gal)4 (GalNAc)1 (Glc)1 (GlcNAc)2 (LFuc)2 (Cer)1. GDP-L-fucose + G00073 <=> GDP + G00074 (R06041, EC 2.4.1.69). Catalysed by galactoside 2-L-fucosyltransferase 1/2: fut2.L, fut1.L, 108697042, fut2.S, fut1.S.
(Gal)4 (GalNAc)1 (Glc)1 (GlcNAc)2 (LFuc)2 (Cer)1 => Type IIIAb. UDP-N-acetyl-D-galactosamine + G00074 <=> UDP + Type IIIAb (R06191, EC 2.4.1.40). Catalysed by histo-blood group ABO system transferase: abo.2.L, abo.4.L, abo.5.L, abo.6.L, abo.6.S, 108714350, 108715628, abo.3.L.
GDP-L-fucose + iso-nLc8Cer <=> GDP + Monofucosyllactoisooctaosylceramide (R06085, EC 2.4.1.69). Catalysed by galactoside 2-L-fucosyltransferase 1/2: fut2.L, fut1.L, 108697042, fut2.S, fut1.S.
GDP-L-fucose + Monofucosyllactoisooctaosylceramide <=> GDP + G00079 (R06086, EC 2.4.1.69). Catalysed by galactoside 2-L-fucosyltransferase 1/2: fut2.L, fut1.L, 108697042, fut2.S, fut1.S.
GDP-L-fucose + iso-nLc8Cer <=> GDP + Monofucosyllactoisooctaosylceramide (R06089, EC 2.4.1.69). Catalysed by galactoside 2-L-fucosyltransferase 1/2: fut2.L, fut1.L, 108697042, fut2.S, fut1.S.
GDP-L-fucose + Monofucosyllactoisooctaosylceramide <=> GDP + G00079 (R06090, EC 2.4.1.69). Catalysed by galactoside 2-L-fucosyltransferase 1/2: fut2.L, fut1.L, 108697042, fut2.S, fut1.S.

Modules complete in this genome
Glycosphingolipid biosynthesis, lacto-series, LacCer => Lc4Cer (M00070)
Glycosphingolipid biosynthesis, neolacto-series, LacCer => nLc4Cer (M00071)
